TCA cycle in Lentibacillus persicus DSM 22530
Subsystem of EMBL GEMs Lentibacillus persicus DSM 22530, a genome-scale metabolic model of Lentibacillus persicus DSM 22530. It holds 3 reactions and 3 genes.
The model file names no subsystems; reactions are grouped by the subsystem or pathway that their identifiers have in BiGG, VMH, KEGG or MetaCyc, so a group may be only a fragment of its pathway.

- ATP + Bicarbonate + Pyruvate → ADP + H+ + Oxaloacetate + Phosphate in the cytosol. Pyruvate carboxylase (EC 6.4.1.1), encoded by WP_090083263.1 or WP_090083819.1.
- Nicotinamide adenine dinucleotide + Dihydrolipoamide → H+ + Nicotinamide adenine dinucleotide - reduced + Lipoamide in the cytosol. Pyruvate dehydrogenase (dihydrolipoamide dehydrogenase) reversible (EC 1.8.1.4), encoded by WP_090083856.1.
- 2-Oxoglutarate + H+ + Lipoamide ⇌ CO2 + S Succinyldihydrolipoamide in the cytosol. Oxoglutarate dehydrogenase (lipoamide) (EC 1.2.4.2), no gene assigned.

Genes: WP_090083263.1, WP_090083819.1, WP_090083856.1